A KEGG organism pathway
Organism: Aphelocoma coerulescens (scrub jay) (Eukaryotes > Animals > Birds > Passeriformes)
Derived from the reference map by orthology, which does not show that the pathway is active here.
Only part of this genome's gene assignments is listed here.

Genes
* CXCR4 (138113402): C-X-C chemokine receptor type 4 [K04189]
* CD4 (138119493): T-cell surface glycoprotein CD4 [K06454]

Name of this pathway: Virion - Human immunodeficiency virus - Aphelocoma coerulescens (scrub jay)
KEGG pathway acoe03260
Class: Genetic Information Processing > Information processing in viruses
